Penicillin and cephalosporin biosynthesis - Intrasporangium calvum
KEGG pathway ica00311
Organism: Intrasporangium calvum (Prokaryotes > Bacteria > Actinomycetota > Intrasporangium)
The steps and any description are KEGG's general ones. This genome's genes are matched to them by orthology.
Only part of this genome's gene assignments is listed here.
Class: Metabolism > Biosynthesis of other secondary metabolites

Penicillins (Penams) and cephalosporins (cephems) are beta-lactam antibiotics containing 6-aminopenicillanate (6-APA) and 7-aminocephalosporanate (7-ACA) nuclei, respectively. 6-APA and 7-ACA are key intermediates for a variety of semisynthetic penicillin and cephalosporin derivatives. Penicillins are produced only by fungi, while cephalosporins (including cephamycins) are produced by fungi and bacteria. Both antibiotics are synthesized from L-2-aminoadipate, L-cysteine and L-valine through a common pathway. It starts with the condensation of these three amino acids by the non-ribosomal peptide synthetase to form the tripeptide delta-(L-2-aminoadipyl)-L-cysteinyl-D-valine (ACV). The linear ACV tripeptide is then converted to bicyclic isopenicillin N by isopenicillin N synthase, in which the beta-lactam ring is formed. Isopenicillin N is the branch point of penicillin and cephalosporin pathways.

Reactions:
* Isopenicillin N <=> Penicillin N (R04147, EC 5.1.1.17). Catalysed by isopenicillin-N epimerase: Intca_2268.
* Penicillin => 6-Aminopenicillanate. Penicillin + H2O <=> Carboxylate + 6-Aminopenicillanate (R02170, EC 3.5.1.11). Catalysed by penicillin G amidase: Intca_0889.
* Penicillin => Penicilloic acid. Penicillin + H2O <=> Penicilloic acid (R06363, EC 3.5.2.6). Catalysed by beta-lactamase class A: Intca_0490.
